Glutathione metabolism in Pseudogulbenkiania subflava DSM 22618

Class: Sulfur metabolism. Proteins placed by automatic annotation (unreviewed entries).

Member: glutathione gamma-glutamate hydrolase (EC 3.4.19.13); gamma-glutamyltransferase (EC 2.3.2.2). Genes: SAMN02745746_00260 (A0A1Y6BD23)
  glutathione + H2O = L-cysteinylglycine + L-glutamate [RHEA:28807]
  an N-terminal (5-L-glutamyl)-[peptide] + an alpha-amino acid = 5-L-glutamyl amino acid + an N-terminal L-alpha-aminoacyl-[peptide] [RHEA:23904]
  an S-substituted glutathione + H2O = an S-substituted L-cysteinylglycine + L-glutamate [RHEA:59468]
